Methionine biosynthesis in Catenibacterium mitsuokai DSM 15897

Genome GCF_025148785.1 (Erysipelotrichia); 7 of 10 orthologous groups present.

- ThrA, Homoserine dehydrogenase (COG0460; EC 1.1.1.3): NQ499_RS11590 (WP_006506830.1, 384 aa)
  (1) L-homoserine + NAD(+) = L-aspartate 4-semialdehyde + NADH + H(+). (2) L-homoserine + NADP(+) = L-aspartate 4-semialdehyde + NADPH + H(+)
- MetA, Homoserine O-succinyltransferase (COG1897; EC 2.3.1.46): NQ499_RS04395 (WP_006504746.1, 312 aa)
  L-homoserine + succinyl-CoA = O-succinyl-L-homoserine + CoA
- MET17, O-acetylhomoserine sulfhydrylase (COG2873; EC 2.5.1.49): NQ499_RS01620 (WP_006507093.1, 431 aa), NQ499_RS02370 (WP_155812557.1, 422 aa)
  O-acetyl-L-homoserine + methanethiol = L-methionine + acetate + H(+)
- MetE, Methionine synthase II (cobalamin-independent) (COG0620; EC 2.1.1.14): NQ499_RS01890 (WP_006505363.1, 369 aa), NQ499_RS05420 (WP_040389591.1, 367 aa)
  5-methyltetrahydropteroyltri-L-glutamate + L-homocysteine = tetrahydropteroyltri-L-glutamate + L-methionine
- MetH1, Methionine synthase I (cobalamin-dependent), methyltransferase domain (COG0646; EC 2.1.1.13): NQ499_RS12120 (WP_006506443.1, 791 aa)
  (6S)-5-methyl-5,6,7,8-tetrahydrofolate + L-homocysteine = (6S)-5,6,7,8-tetrahydrofolate + L-methionine
- MetH2, Methionine synthase I, cobalamin-binding domain (COG1410; EC 2.1.1.13): NQ499_RS12120 (WP_006506443.1, 791 aa), NQ499_RS12125 (WP_006506442.1, 215 aa)
  (6S)-5-methyl-5,6,7,8-tetrahydrofolate + L-homocysteine = (6S)-5,6,7,8-tetrahydrofolate + L-methionine
- MetK, S-adenosylmethionine synthetase (COG0192; EC 2.5.1.6): NQ499_RS03825 (WP_040390071.1, 381 aa)
  L-methionine + ATP + H2O = S-adenosyl-L-methionine + phosphate + diphosphate
Not found in this genome: MetC (COG0626), MET2 (COG2021), MetK2 (COG1812)
